Folate biosynthesis in Candidatus Blochmannia chromaiodes str. 640
Subsystem of Path2Models BMID000000142423, a genome-scale metabolic model of Candidatus Blochmannia chromaiodes str. 640. It holds 19 reactions and 8 genes.
The model assigns no subsystems; reactions are grouped by the KEGG pathway of their KEGG reaction, so a group may be only a fragment of its pathway. Arrows are two-way because the pipeline did not curate directions.

1. dihydrofolate:NAD+ oxidoreductase, EC 1.5.1.3
   H(+) + NADH(2-) + folate <-> dihydrofolate(2-) + NAD(+)  (intracellular)
   Genes: BCHRO640_129

2. 5,6,7,8-tetrahydrofolate:NAD+ oxidoreductase, EC 1.5.1.3
   H(+) + NADH(2-) + dihydrofolate(2-) <-> (6S)-5,6,7,8-tetrahydrofolate + NAD(+)  (intracellular)
   Genes: BCHRO640_129

3. 5,6,7,8-tetrahydrofolate:NAD+ oxidoreductase, EC 1.5.1.3
   2 H(+) + 2 NADH(2-) + folate <-> (6S)-5,6,7,8-tetrahydrofolate + 2 NAD(+)  (intracellular)
   Genes: BCHRO640_129

4. 5,6,7,8-tetrahydrofolate:NADP+ oxidoreductase, EC 1.5.1.3
   H(+) + dihydrofolate(2-) + NADPH <-> NADP(+) + (6S)-5,6,7,8-tetrahydrofolate  (intracellular)
   Genes: BCHRO640_129

5. dihydrofolate:NADP+ oxidoreductase, EC 1.5.1.3
   H(+) + NADPH + folate <-> dihydrofolate(2-) + NADP(+)  (intracellular)
   Genes: BCHRO640_129

6. 7,8-dihydropteroate:L-glutamate ligase (ADP-forming), EC 6.3.2.12, 6.3.2.17
   H(+) + dihydrofolate(2-) + ADP + phosphate <-> ATP + L-glutamate + 7,8-dihydropteroate  (intracellular)
   Genes: BCHRO640_525

7. 2-amino-4-hydroxy-6-hydroxymethyl-7,8-dihydropteridine-diphosphate:4-aminobenzoate 2-amino-4-hydroxydihydropteridine-6-methenyltransferase, EC 2.5.1.15
   2-Amino-4-hydroxy-6-hydroxymethyl-7,8-dihydropteridine diphosphate + 4-aminobenzoate <-> diphosphate(3-) + 7,8-dihydropteroate  (intracellular)
   Genes: BCHRO640_103

8. 2-amino-4-hydroxy-6-hydroxymethyl-7,8-dihydropteridine:4-aminobenzoate 2-amino-4-hydroxydihydropteridine-6-methenyltransferase, EC 2.5.1.15
   H2O + 7,8-dihydropteroate <-> 4-aminobenzoate + 2-amino-6-(hydroxymethyl)-7,8-dihydropteridin-4-ol  (intracellular)
   Genes: BCHRO640_103

9. ATP:2-amino-4-hydroxy-6-hydroxymethyl-7,8-dihydropteridine 6'-pyrophosphotransferase, EC 2.7.6.3
   H(+) + 2-Amino-4-hydroxy-6-hydroxymethyl-7,8-dihydropteridine diphosphate + AMP <-> ATP + 2-amino-6-(hydroxymethyl)-7,8-dihydropteridin-4-ol  (intracellular)
   Genes: BCHRO640_156

10. 2-amino-4-hydroxy-6-(D-erythro-1,2,3-trihydroxypropyl)-7,8-dihydropteridine glycolaldehyde-lyase, EC 4.1.2.25
   7,8-dihydroneopterin <-> glycolaldehyde + 2-amino-6-(hydroxymethyl)-7,8-dihydropteridin-4-ol  (intracellular)
   Genes: BCHRO640_062

11. 4-amino-4-deoxychorismate pyruvate-lyase, EC 4.1.3.38
   H(+) + pyruvate + 4-aminobenzoate <-> 4-amino-4-deoxychorismate(1-)  (intracellular)
   Genes: BCHRO640_425

12. chorismate:L-glutamine aminotransferase, EC 2.6.1.85
   chorismate(2-) + L-glutamine zwitterion <-> 4-amino-4-deoxychorismate(1-) + L-glutamate  (intracellular)
   Genes: BCHRO640_471

13. Tetrahydrofolyl-[Glu](n):L-glutamate gamma-ligase (ADP-forming), EC 6.3.2.17
   Tetrahydrofolyl-[Glu](n) + ATP + L-glutamate <-> Tetrahydrofolyl-[Glu](n) + ADP + phosphate  (intracellular)
   Genes: BCHRO640_525

14. Tetrahydrofolate:L-glutamate gamma-ligase (ADP-forming), EC 6.3.2.17
   ATP + (6S)-5,6,7,8-tetrahydrofolate + L-glutamate <-> a tetrahydrofolate-glutamate + ADP + phosphate  (intracellular)
   Genes: BCHRO640_525

15. 5,6,7,8-tetrahydrofolate:NADP+ oxidoreductase, EC 1.5.1.3
   2 H(+) + 2 NADPH + folate <-> 2 NADP(+) + (6S)-5,6,7,8-tetrahydrofolate  (intracellular)
   Genes: BCHRO640_129

16. 2-Amino-4-hydroxy-6-(erythro-1,2,3-trihydroxypropyl) dihydropteridine triphosphate hydrolase, EC 3.5.4.16
   H(+) + H2O + 7,8-dihydroneopterin 3'-triphosphate(4-) <-> 2,5-Diamino-6-(5'-triphosphoryl-3',4'-trihydroxy-2'-oxopentyl)- amino-4-oxopyrimidine  (intracellular)
   Genes: BCHRO640_502

17. 2,5-Diaminopyrimidine nucleoside triphosphate mutase, EC 3.5.4.16
   H(+) + triaminopyrimidine triphosphate <-> 2,5-Diamino-6-(5'-triphosphoryl-3',4'-trihydroxy-2'-oxopentyl)- amino-4-oxopyrimidine  (intracellular)
   Genes: BCHRO640_502

18. GTP 8,9-hydrolase, EC 3.5.4.16
   H(+) + H2O + GTP <-> Formamidopyrimidine nucleoside triphosphate  (intracellular)
   Genes: BCHRO640_502

19. formamidopyrimidine nucleoside triphosphate amidohydrolase, EC 3.5.4.16
   H2O + Formamidopyrimidine nucleoside triphosphate <-> 2 H(+) + formate + triaminopyrimidine triphosphate  (intracellular)
   Genes: BCHRO640_502

Genes: BCHRO640_129, BCHRO640_471, BCHRO640_425, BCHRO640_525, BCHRO640_103, BCHRO640_156, BCHRO640_062, BCHRO640_502